# Protein modification > glycosylation

Organism: Calamus simplicifolius
Source: MapMan bin assignment (PLAZA 5.0)

Protein modification > glycosylation > N-linked glycosylation (98):
CALSI_Maker00007619, CALSI_Maker00048605, CALSI_Maker00008063, CALSI_Maker00025193, CALSI_Maker00038897, CALSI_Maker00049986, CALSI_Maker00016284, CALSI_Maker00016786, CALSI_Maker00042869, CALSI_Maker00043710, CALSI_Maker00011771, CALSI_Maker00022960, CALSI_Maker00038688, CALSI_Maker00002536, CALSI_Maker00005831, CALSI_Maker00028959, CALSI_Maker00042003, CALSI_Maker00036523, CALSI_Maker00048091, CALSI_Maker00016191, CALSI_Maker00026092, CALSI_Maker00001670, CALSI_Maker00013235, CALSI_Maker00042758, CALSI_Maker00035319,
CALSI_Maker00002092, CALSI_Maker00026166, CALSI_Maker00000534, CALSI_Maker00039029, CALSI_Maker00002559, CALSI_Maker00026892, CALSI_Maker00038782, CALSI_Maker00016686, CALSI_Maker00021308, CALSI_Maker00022516, CALSI_Maker00032016, CALSI_Maker00010341, CALSI_Maker00029454, CALSI_Maker00043549, CALSI_Maker00045835, CALSI_Maker00045238, CALSI_Maker00012304, CALSI_Maker00033099, CALSI_Maker00001357, CALSI_Maker00038495, CALSI_Maker00013866, CALSI_Maker00022169, CALSI_Maker00042311, CALSI_Maker00011784, CALSI_Maker00028046,
CALSI_Maker00043705, CALSI_Maker00029470, CALSI_Maker00029273, CALSI_Maker00026305, CALSI_Maker00011392, CALSI_Maker00023482, CALSI_Maker00042002, CALSI_Maker00026804, CALSI_Maker00027683, CALSI_Maker00023900, CALSI_Maker00034044, CALSI_Maker00012745, CALSI_Maker00029676, CALSI_Maker00044792, CALSI_Maker00002540, CALSI_Maker00011380, CALSI_Maker00034142, CALSI_Maker00013167, CALSI_Maker00041758, CALSI_Maker00038512, CALSI_Maker00045118, CALSI_Maker00043838, CALSI_Maker00016371, CALSI_Maker00009636, CALSI_Maker00010745,
CALSI_Maker00034472, CALSI_Maker00030174, CALSI_Maker00025715, CALSI_Maker00038050, CALSI_Maker00015107, CALSI_Maker00017476, CALSI_Maker00022167, CALSI_Maker00005628, CALSI_Maker00026143, CALSI_Maker00041369, CALSI_Maker00047433, CALSI_Maker00039214, CALSI_Maker00025206, CALSI_Maker00023889, CALSI_Maker00028393, CALSI_Maker00022544, CALSI_Maker00047752, CALSI_Maker00004339, CALSI_Maker00002368, CALSI_Maker00050837, CALSI_Maker00014844, CALSI_Maker00002434, CALSI_Maker00031678

Protein modification > glycosylation > O-linked glycosylation (21):
CALSI_Maker00037816, CALSI_Maker00012128, CALSI_Maker00007669, CALSI_Maker00028813, CALSI_Maker00041187, CALSI_Maker00024883, CALSI_Maker00018635, CALSI_Maker00026232, CALSI_Maker00027191, CALSI_Maker00013060, CALSI_Maker00010586, CALSI_Maker00025914, CALSI_Maker00011861, CALSI_Maker00023653, CALSI_Maker00016108, CALSI_Maker00030740, CALSI_Maker00001570, CALSI_Maker00017990, CALSI_Maker00001012, CALSI_Maker00025633, CALSI_Maker00035520

Protein modification > glycosylation > C-linked glycosylation (4):
CALSI_Maker00019953, CALSI_Maker00027994, CALSI_Maker00047419, CALSI_Maker00047425

Identifier: 18.1
Parent bin: Protein modification
Child terms with annotated genes: Protein modification > glycosylation > N-linked glycosylation (98); Protein modification > glycosylation > O-linked glycosylation (21); Protein modification > glycosylation > C-linked glycosylation (4)
